Methylglyoxal degradation in Fuscibacter oryzae

Class: Secondary metabolite metabolism. Proteins placed by automatic annotation (unreviewed entries).

Sub-pathway: (R)-lactate from methylglyoxal
Step 2 of 2: hydroxyacylglutathione hydrolase (EC 3.1.2.6). Genes: gloB (JI744_01675, A0A8J7MPQ9)
  an S-(2-hydroxyacyl)glutathione + H2O = a 2-hydroxy carboxylate + glutathione + H(+) [RHEA:21864]
